Protein modification > phosphorylation > TKL protein kinase superfamily > RLCK-VII receptor-like protein kinase families > receptor-like protein kinase (RLCK-VIIa)
Oryza sativa ssp. indica, MapMan bin assignment (PLAZA 5.0)

Identifier: 18.4.1.37.1
Parent bin: Protein modification > phosphorylation > TKL protein kinase superfamily > RLCK-VII receptor-like protein kinase families

Genes assigned to this bin (47):
OsR498G0102657500.01, OsR498G0307292500.01, OsR498G0816238400.01, OsR498G0917245900.01, OsR498G0306001300.01, OsR498G0204492800.01, OsR498G0714745300.01, OsR498G1018800400.01, OsR498G0408448500.01, OsR498G0305669400.01, OsR498G0917854200.01, OsR498G0305709600.01, OsR498G0511111400.01, OsR498G1220824700.01, OsR498G0613117600.01, OsR498G0611688600.01, OsR498G0305326300.01, OsR498G0510698900.01, OsR498G0509586800.01, OsR498G0613265800.01, OsR498G0305173100.01, OsR498G1018676700.01, OsR498G0714991100.01, OsR498G0203912300.01, OsR498G0100587300.01,
OsR498G0714925200.01, OsR498G0205018400.01, OsR498G0917982500.01, OsR498G0306167000.01, OsR498G0102780200.01, OsR498G0202854300.01, OsR498G0509647100.01, OsR498G0101429400.01, OsR498G0409008400.01, OsR498G0102127700.01, OsR498G1018643000.01, OsR498G0715020300.01, OsR498G0917547800.01, OsR498G0204870400.01, OsR498G0204428800.01, OsR498G0613334400.01, OsR498G0305298200.01, OsR498G1119338800.01, OsR498G0409078000.01, OsR498G0305172900.01, OsR498G0510998400.01, OsR498G0613302400.01
